A KEGG organism pathway
Organism: Neoundibacterium piscinae (Prokaryotes > Bacteria > Betaproteobacteria > Neoundibacterium)
Derived from the reference map by orthology, which does not show that the pathway is active here.

Reaction sequence 1:
1. L-Serine => O-Acetyl-L-serine. L-Serine + Acetyl-CoA <=> O-Acetyl-L-serine + CoA (R00586, EC 2.3.1.30). Catalysed by serine O-acetyltransferase: cysE (EJG51_004735), EJG51_006215, EJG51_006225.
2. O-Acetyl-L-serine + Hydrogen sulfide => L-Cysteine. O-Acetyl-L-serine + Hydrogen sulfide <=> L-Cysteine + Acetate (R00897, EC 2.5.1.47). Catalysed by cysteine synthase: cysK (EJG51_001755).

Reaction sequence 2 (genes listed for only part of it):
1. Sulfate <=> Adenylyl sulfate. ATP + Sulfate <=> Diphosphate + Adenylyl sulfate (R00529, EC 2.7.7.4). Catalysed by sulfate adenylyltransferase subunit 1: EJG51_006945; sulfate adenylyltransferase subunit 2: cysD (EJG51_006940).
2. Adenylyl sulfate => 3'-Phosphoadenylyl sulfate. Reaction R00509. No gene is listed for this step.
3. 3'-Phosphoadenylyl sulfate => Sulfite. Thioredoxin + 3'-Phosphoadenylyl sulfate <=> Thioredoxin disulfide + Sulfite + Adenosine 3',5'-bisphosphate (R02021, EC 1.8.4.8). Catalysed by phosphoadenosine phosphosulfate reductase: EJG51_006935.
4. Sulfite <=> Hydrogen sulfide. Hydrogen sulfide + 3 NADP+ + 3 H2O <=> Sulfite + 3 NADPH + 3 H+ (R00858, EC 1.8.1.2). Catalysed by sulfite reductase (NADPH) flavoprotein alpha-component: EJG51_010565; sulfite reductase (NADPH) hemoprotein beta-component: EJG51_006925.

Reaction sequence 3 (genes listed for only part of it):
1. S,S-Dimethyl-beta-propiothetin => 3-(Methylthio)propanoate. Reaction R10333. No gene is listed for this step.
2. 3-(Methylthio)propanoate => 3-(Methylthio)propanoyl-CoA. ATP + 3-(Methylthio)propanoate + CoA <=> AMP + Diphosphate + 3-(Methylthio)propanoyl-CoA (R10820, EC 6.2.1.44). Catalysed by 3-(methylthio)propionyl---CoA ligase: EJG51_003230.
3. 3-(Methylthio)propanoyl-CoA => 3-(Methylthio)acryloyl-CoA. 3-(Methylthio)propanoyl-CoA + Acceptor <=> 3-(Methylthio)acryloyl-CoA + Reduced acceptor (R11130, EC 1.3.99.41). Catalysed by 3-(methylsulfanyl)propanoyl-CoA dehydrogenase: EJG51_015190, EJG51_017640.
4. 3-(Methylthio)acryloyl-CoA => Methanethiol + Acetaldehyde. Reaction R10936. No gene is listed for this step.

Further reactions:
* Thiosulfate => Tetrathionate. 2 Thiosulfate + 2 Ferricytochrome c <=> Tetrathionate + 2 Ferrocytochrome c (R00029, EC 1.8.2.2). Catalysed by thiosulfate dehydrogenase: EJG51_013015.
* Sulfite => Sulfate. Sulfite + Oxygen + H2O <=> Sulfate + Hydrogen peroxide (R00533, EC 1.8.3.1). Catalysed by sulfite oxidase: EJG51_014335.
* Thiosulfate => Sulfite. Thiosulfate + Cyanide ion <=> Sulfite + Thiocyanate (R01931, EC 2.8.1.1). Catalysed by thiosulfate/3-mercaptopyruvate sulfurtransferase: EJG51_015805; thiosulfate sulfurtransferase: EJG51_009565.
* L-Homoserine => O-Succinyl-L-homoserine. Succinyl-CoA + L-Homoserine <=> CoA + O-Succinyl-L-homoserine (R01777, EC 2.3.1.46). Catalysed by homoserine O-acetyltransferase/O-succinyltransferase: EJG51_010315.

Other genes on the map:
* EJG51_013895: sulfate ABC transporter substrate-binding protein [K23163]
* cysT (EJG51_013890): sulfate ABC transporter permease subunit CysT [K02046]
* cysW (EJG51_013885): sulfate ABC transporter permease subunit CysW [K02047]
* EJG51_013880: sulfate ABC transporter ATP-binding protein [K02045; EC 7.3.2.3]

The pathway described above: Sulfur metabolism - Neoundibacterium piscinae
KEGG pathway upi00920
Class: Metabolism > Energy metabolism

Sulfur is an essential element for life and the metabolism of organic sulfur compounds plays an important role in the global sulfur cycle. Sulfur occurs in various oxidation states ranging from +6 in sulfate to -2 in sulfide (H2S). Sulfate reduction can occur in both an energy consuming assimilatory pathway and an energy producing dissimilatory pathway. The assimilatory pathway, which is found in a wide range of organisms, produces reduced sulfur compounds for the biosynthesis of S-containing amino acids and does not lead to direct excretion of sulfide. In the dissimilatory pathway, which is restricted to obligatory anaerobic bacterial and archaeal lineages, sulfate (or sulfur) is the terminal electron acceptor of the respiratory chain producing large quantities of inorganic sulfide. Both pathways start from the activation of sulfate by reaction with ATP to form adenylyl sulfate (APS). In the assimilatory pathway APS is converted to 3'-phosphoadenylyl sulfate (PAPS) and then reduced to sulfite, and sulfite is further reduced to sulfide by the assimilatory sulfite reductase. In the dissimilatory pathway APS is directly reduced to sulfite, and sulfite is further reduced to sulfide by the dissimilatory sulfite reductase. The capacity for oxidation of sulfur is quite widespread among bacteria and archaea, comprising phototrophs and chemolithoautotrophs. The SOX (sulfur-oxidation) system is a well-known sulfur oxidation pathway and is found in both photosynthetic and non-photosynthetic sulfur-oxidizing bacteria. Green sulfur bacteria and purple sulfur bacteria carry out anoxygenic photosynthesis with reduced sulfur compounds such as sulfide and elemental sulfur, as well as thiosulfate (in some species with the SOX system), as the electron donor for photoautotrophic growth. In some chemolithoautotrophic sulfur oxidizers (such as Thiobacillus denitrificans), it has been suggested that dissimilatory sulfur reduction enzymes operate in the reverse direction, forming a sulfur oxidation pathway from sulfite to APS and then to sulfate.

Modules complete in this genome:
* Cysteine biosynthesis, serine => cysteine (M00021)
